Pathway: Taurine and hypotaurine metabolism - Sinimarinibacterium sp. NLF-5-8
KEGG pathway sini00430
Organism: Sinimarinibacterium sp. NLF-5-8 (Prokaryotes > Bacteria > other Gammaproteobacteria > Sinimarinibacterium)
The steps and any description are KEGG's general ones. This genome's genes are matched to them by orthology.
Class: Metabolism > Metabolism of other amino acids

## Phosphate acetyltransferase-acetate kinase pathway, acetyl-CoA => acetate (module M00579, complete in this genome)
(1) Acetyl-CoA <=> Acetyl phosphate. Acetyl-CoA + Orthophosphate <=> CoA + Acetyl phosphate (R00230, EC 2.3.1.8). Catalysed by phosphate acetyltransferase: GT972_11040.
(2) Acetyl phosphate <=> Acetate. ATP + Acetate <=> ADP + Acetyl phosphate (R00315, EC 2.7.2.1). Catalysed by acetate kinase: GT972_11045.

## Further reactions
  Taurine => 5-L-Glutamyl-taurine. (5-L-Glutamyl)-peptide + Taurine <=> Peptide + 5-L-Glutamyl-taurine (R01687, EC 2.3.2.2). Catalysed by gamma-glutamyltranspeptidase / glutathione hydrolase: ggt (GT972_03385).

## Compounds on the reference map, across all species
Pyruvate; Acetyl-CoA; L-Glutamate; 2-Oxoglutarate; Acetate; L-Alanine; Acetaldehyde; Sulfite; L-Cysteine; Acetyl phosphate; Taurine; L-Cysteate; Hypotaurine; Sulfoacetaldehyde; 3-Sulfino-L-alanine; Cysteamine; Taurocyamine; N-Phosphotaurocyamine; Taurocholate; 2-Hydroxyethanesulfonate; 5-L-Glutamyl-taurine; Aminoacetaldehyde; Sulfoacetate; Sulfoacetyl-CoA

## Modules complete in this genome
  Phosphate acetyltransferase-acetate kinase pathway, acetyl-CoA => acetate (M00579)

## Related pathways
  Cysteine and methionine metabolism; Cyanoamino acid metabolism; Glutathione metabolism; Pyruvate metabolism; Sulfur metabolism
